# Proteasome - Dermochelys coriacea (leatherback sea turtle)
KEGG pathway dcc03050
Organism: Dermochelys coriacea (leatherback sea turtle) (Eukaryotes > Animals > Reptiles > Testudines)
Projected from a reference pathway through KEGG orthologs, so not all of it need apply to this organism.
Class: Genetic Information Processing > Folding, sorting and degradation

The proteasome is a protein-destroying apparatus involved in many essential cellular functions, such as regulation of cell cycle, cell differentiation, signal transduction pathways, antigen processing for appropriate immune responses, stress signaling, inflammatory responses, and apoptosis. It is capable of degrading a variety of cellular proteins in a rapid and timely fashion and most substrate proteins are modified by ubiquitin before their degradation by the proteasome. The proteasome is a large protein complex consisting of a proteolytic core called the 20S particle and ancillary factors that regulate its activity in various ways. The most common form is the 26S proteasome containing one 20S core particle and two 19S regulatory particles that enable the proteasome to degrade ubiquitinated proteins by an ATP-dependent mechanism. Another form is the immunoproteasome containing two 11S regulatory particles, PA28 alpha and PA28 beta, which are induced by interferon gamma under the conditions of intensified immune response. Other regulatory particles include PA28 gamma and PA200. Although PA28 gamma also belongs to a family of activators of the 20S proteasome, it is localized within the nucleus and forms a homoheptamer. PA28 gamma has been implicated in the regulation of cell cycle progression and apoptosis. PA200 has been identified as a large nuclear protein that stimulates proteasomal hydrolysis of peptides.

Genes:
PSMA1 (119857208): proteasome subunit alpha type-1 [K02725; EC 3.4.25.1]
PSMA2 (119850580): proteasome subunit alpha type-2 [K02726; EC 3.4.25.1]
PSMA3 (119856609): proteasome subunit alpha type-3 [K02727; EC 3.4.25.1]
PSMA4 (119862480): proteasome subunit alpha type-4 isoform X2 [K02728; EC 3.4.25.1]
PSMA5 (122455358): proteasome subunit alpha type-5 [K02729; EC 3.4.25.1]
119847097: proteasome subunit alpha type-6-like isoform X1 [K02730; EC 3.4.25.1]
PSMA6 (119857268): proteasome subunit alpha type-6 isoform X1 [K02730; EC 3.4.25.1]
PSMA7 (119842294): proteasome subunit alpha type-7 [K02731; EC 3.4.25.1]
PSMA8 (119851195): proteasome subunit alpha-type 8 isoform X1 [K02731; EC 3.4.25.1]
PSMB1 (119853952): proteasome subunit beta type-1 [K02732; EC 3.4.25.1]
PSMB2 (119845363): proteasome subunit beta type-2 [K02734; EC 3.4.25.1]
PSMB3 (119848880): proteasome subunit beta type-3 isoform X2 [K02735; EC 3.4.25.1]
PSMB4 (119848005): proteasome subunit beta type-4 isoform X1 [K02736; EC 3.4.25.1]
119842596: proteasome subunit beta type-7-like [K02739; EC 3.4.25.1]
PSMB7 (119844031): proteasome subunit beta type-7 [K02739; EC 3.4.25.1]
PSMB8 (119842597): proteasome subunit beta type-8 [K02740; EC 3.4.25.1]
PSMB9 (119842609): proteasome subunit beta type-9 [K02741; EC 3.4.25.1]
PSMD2 (119861349): 26S proteasome regulatory subunit N1 [K03028]
PSMD14 (119863395): 26S proteasome non-ATPase regulatory subunit 14 [K03030]
PSMD8 (119847512): 26S proteasome regulatory subunit N12 [K03031]
PSMD1 (119861070): 26S proteasome regulatory subunit N2 [K03032]
PSMD3 (119849066): 26S proteasome regulatory subunit N3 [K03033]
PSMD12 (119842803): 26S proteasome regulatory subunit N5 [K03035]
PSMD11 (119849018): 26S proteasome regulatory subunit N6 [K03036]
PSMD7 (119841227): 26S proteasome regulatory subunit N8 [K03038]
PSMD13 (119857049): 26S proteasome regulatory subunit N9 [K03039]
PSMC2 (119853668): 26S proteasome regulatory subunit T1 [K03061]
PSMC1 (119857406): 26S proteasome regulatory subunit T2 [K03062]
PSMC4 (119847828): 26S proteasome regulatory subunit T3 [K03063]
PSMC6 (119857584): 26S proteasome regulatory subunit T4 [K03064]
PSMC3 (119857996): 26S proteasome regulatory subunit T5 [K03065]
PSMC5 (119848863): 26S proteasome regulatory subunit T6 [K03066]
IFNG (119849774): interferon gamma [K04687]
ADRM1 (119841737): 26S proteasome regulatory subunit N13 [K06691]
PSMD9 (119843893): 26S proteasome regulatory subunit N4 [K06693]
PSME1 (119841589): proteasome activator subunit 1 (PA28 alpha) [K06696]
PSME2 (119841590): proteasome activator subunit 2 (PA28 beta) [K06697]
PSME3 (119849004): proteasome activator subunit 3 (PA28 gamma) [K06698]
PSME4 (119853987): proteasome activator subunit 4 [K06699]
PSMF1 (119842311): proteasome inhibitor subunit 1 (PI31) [K06700]
SEM1 (119851887): 26 proteasome complex subunit DSS1 [K10881]
POMP (119852691): proteasome maturation protein [K11599]
